TCA cycle in Bacillus aquimaris TF 12 TF12
Subsystem of EMBL GEMs Bacillus aquimaris TF 12 TF12, a genome-scale metabolic model of Bacillus aquimaris TF 12 TF12. It holds 3 reactions and 6 genes.
The model file names no subsystems; reactions are grouped by the subsystem or pathway that their identifiers have in BiGG, VMH, KEGG or MetaCyc, so a group may be only a fragment of its pathway.

1. 2-oxoglutarate synthase (rev), EC 1.2.7.3
   2-Oxoglutarate + CoA + H+ + Oxidized ferredoxin => CO2 + Succinyl-CoA + Reduced ferredoxin  (cytosol)
   Genes: WP_064093637.1 and WP_064093638.1

2. Pyruvate carboxylase, EC 6.4.1.1
   ATP + Bicarbonate + Pyruvate => ADP + H+ + Oxaloacetate + Phosphate  (cytosol)
   Genes: WP_064093809.1 or WP_064093842.1

3. Pyruvate dehydrogenase (dihydrolipoamide dehydrogenase) reversible, EC 1.8.1.4
   NAD+ + Dihydrolipoamide => H+ + NADH + Lipoamide  (cytosol)
   Genes: WP_064091102.1 or WP_064091629.1